Ergot alkaloid biosynthesis in Colletotrichum incanum

Class: Alkaloid biosynthesis. Proteins placed by automatic annotation (unreviewed entries).

Other members. Genes: CI238_00596 (A0A161VZ77)
